Pyridoxine 5'-phosphate biosynthesis in Thiorhodococcus drewsii AZ1

Class: Cofactor biosynthesis. Proteins placed by automatic annotation (unreviewed entries).

Sub-pathway: pyridoxine 5'-phosphate from D-erythrose 4-phosphate
Step 3 of 5: phosphoserine transaminase (EC 2.6.1.52). Genes: serC (ThidrDRAFT_0051, G2DVZ0), serC (ThidrDRAFT_4227, G2E7G4)
  O-phospho-L-serine + 2-oxoglutarate = 3-phosphooxypyruvate + L-glutamate [RHEA:14329]
  4-(phosphooxy)-L-threonine + 2-oxoglutarate = (R)-3-hydroxy-2-oxo-4-phosphooxybutanoate + L-glutamate [RHEA:16573]
Step 4 of 5: 4-hydroxythreonine-4-phosphate dehydrogenase (EC 1.1.1.262). Genes: pdxA (ThidrDRAFT_1065, G2DYF3)
  4-(phosphooxy)-L-threonine + NAD(+) = 3-amino-2-oxopropyl phosphate + CO2 + NADH [RHEA:32275]
Step 5 of 5: pyridoxine 5'-phosphate synthase (EC 2.6.99.2). Genes: pdxJ (ThidrDRAFT_1369, G2DZA6)
  3-amino-2-oxopropyl phosphate + 1-deoxy-D-xylulose 5-phosphate = pyridoxine 5'-phosphate + phosphate + 2 H2O + H(+) [RHEA:15265]
